A KEGG organism pathway
Organism: Patiria miniata (bat star) (Eukaryotes > Animals > other Deuterostomes > Echinoderms)
Projected from a reference pathway through KEGG orthologs, so not all of it need apply to this organism.
Only part of this genome's gene assignments is listed here.

Reactions:
- Sarcosine => Glycine. Sarcosine + Tetrahydrofolate + Electron-transferring flavoprotein <=> Glycine + 5,10-Methylenetetrahydrofolate + Reduced electron-transferring flavoprotein (R00611, EC 1.5.8.3). Catalysed by sarcosine dehydrogenase: sardh (119720472).
- S-Adenosyl-L-homocysteine => L-Homocysteine. S-Adenosyl-L-homocysteine + H2O <=> Adenosine + L-Homocysteine (R00192, EC 3.13.2.1). Catalysed by adenosylhomocysteinase: ahcy (119739264).
- Tetrahydrofolate <=> 5,10-Methylenetetrahydrofolate. [Protein]-S8-aminomethyldihydrolipoyllysine + Tetrahydrofolate <=> Dihydrolipoylprotein + 5,10-Methylenetetrahydrofolate + Ammonia (R04125, EC 2.1.2.10). Catalysed by glycine cleavage system T protein (aminomethyltransferase): amt (119731552).
- 5,10-Methylenetetrahydrofolate => 5-Methyltetrahydrofolate. 5-Methyltetrahydrofolate + NADP+ <=> 5,10-Methylenetetrahydrofolate + NADPH + H+ (R01224, EC 1.5.1.53). Catalysed by methylenetetrahydrofolate reductase (NADPH): 119742419.
- 5,10-Methenyltetrahydrofolate => Folinic acid. Folinic acid <=> 5,10-Methenyltetrahydrofolate + H2O (R02300, EC 2.1.2.10). Catalysed by glycine cleavage system T protein (aminomethyltransferase): amt.
- 5,10-Methenyltetrahydrofolate => Tetrahydrofolate. 5'-Phosphoribosylglycinamide + 5,10-Methenyltetrahydrofolate + H2O <=> 5'-Phosphoribosyl-N-formylglycinamide + Tetrahydrofolate (R04326, EC 2.1.2.2). Catalysed by phosphoribosylamine--glycine ligase / phosphoribosylglycinamide formyltransferase / phosphoribosylformylglycinamidine cyclo-ligase: gart (119722960).
- 10-Formyltetrahydrofolate <=> Tetrahydrofolate. 10-Formyltetrahydrofolate + 5'-Phosphoribosylglycinamide <=> Tetrahydrofolate + 5'-Phosphoribosyl-N-formylglycinamide (R04325, EC 2.1.2.2). Catalysed by phosphoribosylamine--glycine ligase / phosphoribosylglycinamide formyltransferase / phosphoribosylformylglycinamidine cyclo-ligase: gart.

Other genes on the map:
- dld (119737945): dihydrolipoyl dehydrogenase [K00382; EC 1.8.1.4]

This pathway is One carbon pool by folate - Patiria miniata (bat star).
KEGG pathway pmin00670
Class: Metabolism > Metabolism of cofactors and vitamins

Modules complete in this genome:
- Betaine metabolism, animals, betaine => glycine (M00974)
